Organism: Rosa chinensis. Proteins placed by automatic annotation (unreviewed entries).

Member: enoyl-CoA hydratase (EC 4.2.1.17); 3-hydroxybutyryl-CoA epimerase (EC 5.1.2.3); Delta(3)-Delta(2)-enoyl-CoA isomerase (EC 5.3.3.8). Genes: RchiOBHm_Chr4g0423051 (A0A2P6QYH3), RchiOBHm_Chr2g0090001 (A0A2P6RJB7)
  a (3S)-3-hydroxyacyl-CoA = a (2E)-enoyl-CoA + H2O [RHEA:16105]
  a 4-saturated-(3S)-3-hydroxyacyl-CoA = a (3E)-enoyl-CoA + H2O [RHEA:20724]
  (3S)-3-hydroxybutanoyl-CoA = (3R)-3-hydroxybutanoyl-CoA [RHEA:21760]
  a (3E)-enoyl-CoA = a 4-saturated (2E)-enoyl-CoA [RHEA:45228]
  a (3Z)-enoyl-CoA = a 4-saturated (2E)-enoyl-CoA [RHEA:45900]
Other members. Genes: RchiOBHm_Chr4g0429491 (A0A2P6R061)

Pathway: fatty acid beta-oxidation (lipid metabolism) in Rosa chinensis.
